One subsystem of EMBL GEMs Chryseobacterium vrystaatense LMG 22846, a genome-scale metabolic model of Chryseobacterium vrystaatense LMG 22846: 18 reactions and 14 genes.
The model file names no subsystems; reactions are grouped by the subsystem or pathway that their identifiers have in BiGG, VMH, KEGG or MetaCyc, so a group may be only a fragment of its pathway.

reaction | equation | compartment | EC | gene rule | PMID
3-hydroxyisobutyryl-CoA hydrolase | H2O + (S)-3-Hydroxyisobutyryl-CoA => Coenzyme A + H+ + 3-Hydroxy-2-methylpropanoate | cytosol | 3.1.2.4 | - | -
Acetolactate synthase | H+ + 2 Pyruvate => (S)-2-Acetolactate + CO2 | cytosol | 2.2.1.6 | (WP_034751523.1 and WP_034751613.1) or (WP_034751523.1 and WP_051889952.1) | -
Ketol-acid reductoisomerase (2,3-dihydroxy-3-methylbutanoate) | (R)-2,3-Dihydroxy-3-methylbutanoate + Nicotinamide adenine dinucleotide phosphate <=> (S)-2-Acetolactate + H+ + Nicotinamide adenine dinucleotide phosphate - reduced | cytosol | 1.1.1.86 | - | -
Acyl CoA dehydrogenase  isobutyryl CoA | O2 + 2 Isobutyryl-CoA => 2 H2O + 2 2-Methylprop-2-enoyl-CoA | cytosol | 1.3.99.2 | WP_034744547.1 or WP_034750673.1 | -
Dihydroxy-acid dehydratase (2,3-dihydroxy-3-methylbutanoate) | (R)-2,3-Dihydroxy-3-methylbutanoate => 3-Methyl-2-oxobutanoate + H2O | cytosol | 4.2.1.9 | WP_034740659.1 | -
2-isopropylmalate synthase | 3-Methyl-2-oxobutanoate + Acetyl-CoA + H2O => 3-Carboxy-3-hydroxy-4-methylpentanoate + Coenzyme A + H+ | cytosol | 2.3.3.13 | WP_084694541.1 | -
2-isopropylmalate hydratase | 2-Isopropylmaleate + H2O <=> 3-Carboxy-3-hydroxy-4-methylpentanoate | cytosol | 4.2.1.33 | WP_034744518.1 or (WP_034744518.1 and WP_034744519.1) | -
Valine transaminase | 2-Oxoglutarate + L-Valine <=> 3-Methyl-2-oxobutanoate + L-Glutamate | cytosol | 2.6.1.6 | WP_034751009.1 or WP_034751611.1 | -
Isoleucine transaminase | 2-Oxoglutarate + L-Isoleucine <=> (S)-3-Methyl-2-oxopentanoate + L-Glutamate | cytosol | 2.6.1.42 | WP_034751009.1 or WP_034751611.1 | -
Leucine transaminase | 2-Oxoglutarate + L-Leucine <=> 4-Methyl-2-oxopentanoate + L-Glutamate | cytosol | 2.6.1.67 | WP_034751009.1 | -
Leucine transaminase (irreversible) | 4-Methyl-2-oxopentanoate + L-Glutamate => 2-Oxoglutarate + L-Leucine | cytosol | 2.6.1.67 | WP_034751611.1 | -
3-isopropylmalate dehydrogenase | 3-Carboxy-2-hydroxy-4-methylpentanoate + Nicotinamide adenine dinucleotide => 3-Carboxy-4-methyl-2-oxopentanoate + H+ + Nicotinamide adenine dinucleotide - reduced | cytosol | 1.1.1.85 | WP_034744523.1 | -
2-Oxo-4-methyl-3-carboxypentanoate decarboxylation | 3-Carboxy-4-methyl-2-oxopentanoate + H+ => 4-Methyl-2-oxopentanoate + CO2 | cytosol | 1.1.1.85 | WP_034744523.1 (can also be spontaneous) | -
3-isopropylmalate dehydratase | 3-Carboxy-2-hydroxy-4-methylpentanoate <=> 2-Isopropylmaleate + H2O | cytosol | 4.2.1.33 | WP_034744518.1 or (WP_034744518.1 and WP_034744519.1) | -
L-threonine deaminase | L-Threonine => 2-Oxobutanoate + Ammonium | cytosol | 4.3.1.19 | WP_034740740.1 or WP_034751529.1 | -
2-aceto-2-hydroxybutanoate synthase | 2-Oxobutanoate + H+ + Pyruvate => (S)-2-Aceto-2-hydroxybutanoate + CO2 | cytosol | 2.2.1.6 | (WP_034751523.1 and WP_034751613.1) or (WP_034751523.1 and WP_051889952.1) | -
Ketol-acid reductoisomerase (2-Acetolactate) | (S)-2-Aceto-2-hydroxybutanoate + H+ + Nicotinamide adenine dinucleotide phosphate - reduced <=> (R)-2,3-Dihydroxy-3-methylpentanoate + Nicotinamide adenine dinucleotide phosphate | cytosol | 1.1.1.86 | - | -
Dihydroxy-acid dehydratase (2,3-dihydroxy-3-methylpentanoate) | (R)-2,3-Dihydroxy-3-methylpentanoate => (S)-3-Methyl-2-oxopentanoate + H2O | cytosol | 4.2.1.9 | WP_034740659.1 | -

Subsystem: Valine, leucine, and isoleucine metabolism